# Other glycan degradation - Tolypothrix tenuis
KEGG pathway ttq00511
Organism: Tolypothrix tenuis (Prokaryotes > Bacteria > Cyanobacteriota > Tolypothrix)
Projected from a reference pathway through KEGG orthologs, so not all of it need apply to this organism.
Class: Metabolism > Glycan biosynthesis and metabolism

[Genes]
NIES37_18400: glycosyl hydrolase 38 protein [K01191; EC 3.2.1.24]
NIES37_63430: hypothetical protein [K17108; EC 3.2.1.45]
